Protoporphyrin-IX biosynthesis in Sanguibacter keddieii DSM 10542

Class: Porphyrin-containing compound metabolism. Proteins placed by automatic annotation (unreviewed entries).

Sub-pathway: 5-aminolevulinate from L-glutamyl-tRNA(Glu)
Step 1 of 2: glutamyl-tRNA reductase (EC 1.2.1.70). Genes: hemA (Sked_36020, D1BFI5)
  (S)-4-amino-5-oxopentanoate + tRNA(Glu) + NADP(+) = L-glutamyl-tRNA(Glu) + NADPH + H(+) [RHEA:12344]
Step 2 of 2: glutamate-1-semialdehyde 2,1-aminomutase (EC 5.4.3.8). Genes: hemL (Sked_36080, D1BFJ1)
  (S)-4-amino-5-oxopentanoate = 5-aminolevulinate [RHEA:14265]

Sub-pathway: coproporphyrinogen-III from 5-aminolevulinate
Step 1 of 4: porphobilinogen synthase (EC 4.2.1.24). Genes: Sked_36070 (D1BFJ0)
  2 5-aminolevulinate = porphobilinogen + 2 H2O + H(+) [RHEA:24064]
Step 2 of 4: hydroxymethylbilane synthase (EC 2.5.1.61). Genes: hemC (Sked_36050, D1BFI8)
  4 porphobilinogen + H2O = hydroxymethylbilane + 4 NH4(+) [RHEA:13185]
Step 3 of 4: uroporphyrinogen-III synthase (EC 4.2.1.75). Genes: Sked_36060 (D1BFI9)
  hydroxymethylbilane = uroporphyrinogen III + H2O [RHEA:18965]
Step 4 of 4: uroporphyrinogen decarboxylase (EC 4.1.1.37). Genes: hemE (Sked_36030, D1BFI6)
  uroporphyrinogen III + 4 H(+) = coproporphyrinogen III + 4 CO2 [RHEA:19865]
